Carotenoid biosynthesis - Primulina eburnea
KEGG pathway pebu00906
Organism: Primulina eburnea (Eukaryotes > Plants > Eudicots > African violet family)
Projected from a reference pathway through KEGG orthologs, so not all of it need apply to this organism.
Class: Metabolism > Metabolism of terpenoids and polyketides

## Lycopene biosynthesis, geranylgeranyl-PP => lycopene (module M00097, complete in this genome)
1. Geranylgeranyl diphosphate => Prephytoene diphosphate. 2 Geranylgeranyl diphosphate <=> Diphosphate + Prephytoene diphosphate (R02065, EC 2.5.1.32). Catalysed by 15-cis-phytoene synthase: 140821779, 140826360, 140842883.
2. Prephytoene diphosphate => 15-cis-Phytoene. Prephytoene diphosphate <=> Diphosphate + 15-cis-Phytoene (R04218, EC 2.5.1.32). Catalysed by 15-cis-phytoene synthase: 140821779, 140826360, 140842883.
3. 15-cis-Phytoene => 15,9'-dicis-Phytofluene. 15-cis-Phytoene + Plastoquinone <=> 15,9'-dicis-Phytofluene + Plastoquinol (R09653, EC 1.3.5.5). Catalysed by 15-cis-phytoene desaturase: 140841215.
4. 15,9'-dicis-Phytofluene => 9,15,9'-tricis-zeta-Carotene. 15,9'-dicis-Phytofluene + Plastoquinone <=> 9,15,9'-tricis-zeta-Carotene + Plastoquinol (R09654, EC 1.3.5.5). Catalysed by 15-cis-phytoene desaturase: 140841215.
5. 9,15,9'-tricis-zeta-Carotene <=> 9,9'-dicis-zeta-Carotene (R09655, EC 5.2.1.12). Catalysed by zeta-carotene isomerase: 140827730.
6. 9,9'-dicis-zeta-Carotene => 7,9,9'-tricis-Neurosporene. 9,9'-dicis-zeta-Carotene + Quinone <=> 7,9,9'-tricis-Neurosporene + Hydroquinone (R09656, EC 1.3.5.6). Catalysed by zeta-carotene desaturase: 140841404.
7. 7,9,9'-tricis-Neurosporene => 7,9,7',9'-tetracis-Lycopene. 7,9,9'-tricis-Neurosporene + Quinone <=> 7,9,7',9'-tetracis-Lycopene + Hydroquinone (R09658, EC 1.3.5.6). Catalysed by zeta-carotene desaturase: 140841404.
8. 7,9,7',9'-tetracis-Lycopene <=> Lycopene (R07512, EC 5.2.1.13). Catalysed by prolycopene isomerase: 140804248, 140805005, 140839732.
9. From the product of step 2: 15-cis-Phytoene => all-trans-Phytofluene. Reaction R09692. No gene is listed for this step.
10. all-trans-Phytofluene => all-trans-zeta-Carotene. all-trans-Phytofluene + Acceptor <=> all-trans-zeta-Carotene + Reduced acceptor (R04787, EC 1.3.5.5). Catalysed by 15-cis-phytoene desaturase: 140841215.
11. all-trans-zeta-Carotene => all-trans-Neurosporene. all-trans-zeta-Carotene + Reduced acceptor + Oxygen <=> all-trans-Neurosporene + 2 H2O + Acceptor (R04798, EC 1.3.5.6). Catalysed by zeta-carotene desaturase: 140841404.
12. all-trans-Neurosporene => Lycopene. all-trans-Neurosporene + Reduced acceptor + Oxygen <=> Lycopene + Acceptor + 2 H2O (R04800, EC 1.3.5.6). Catalysed by zeta-carotene desaturase: 140841404.

## Abscisic acid biosynthesis, plants, 9'-cis-neoxanthin/9-cis-violaxanthin => abscisic acid (module M00372, complete in this genome)
1. 9'-cis-Neoxanthin => Xanthoxin. 9'-cis-Neoxanthin + Oxygen <=> Xanthoxin + C25-Allenic-apo-aldehyde (R06952, EC 1.13.11.51). Catalysed by 9-cis-epoxycarotenoid dioxygenase: 140812223, 140814644, 140815318, 140821260, 140822361, 140825109, 140828542, 140831139, 140833584, 140834494, 140834496, 140836585, 140838512, 140838523.
2. New starting compound: 9-cis-Violaxanthin => Xanthoxin. 9-cis-Violaxanthin + Oxygen <=> Xanthoxin + C25-Epoxy-apo-aldehyde (R06953, EC 1.13.11.51). Catalysed by 9-cis-epoxycarotenoid dioxygenase: 140812223, 140814644, 140815318, 140821260, 140822361, 140825109, 140828542, 140831139, 140833584, 140834494, 140834496, 140836585, 140838512, 140838523.
3. Xanthoxin => Abscisic aldehyde. Xanthoxin + NAD+ <=> Abscisic aldehyde + NADH + H+ (R06954, EC 1.1.1.288). Catalysed by xanthoxin dehydrogenase: 140823385.
4. Abscisic aldehyde => Abscisate. Abscisic aldehyde + H2O + Oxygen <=> Abscisate + Hydrogen peroxide (R06957, EC 1.2.3.14). Catalysed by abscisic-aldehyde oxidase: 140823212.

## Lutein biosynthesis, plants, lycopene => lutein (module M01040, complete in this genome)
1. Lycopene <=> delta-Carotene (R06963, EC 5.5.1.18). Catalysed by lycopene epsilon-cyclase: 140825862.
2. delta-Carotene <=> alpha-Carotene (R06962, EC 5.5.1.19). Catalysed by lycopene beta-cyclase: 140818414, 140827169.
3. alpha-Carotene => Zeinoxanthin. alpha-Carotene + 2 Reduced ferredoxin + H+ + Oxygen <=> Zeinoxanthin + 2 Oxidized ferredoxin + H2O (R07530, EC 1.14.15.24, 1.14.-.-). Catalysed by beta-carotene 3-hydroxylase: 140826094, 140841030; beta-ring hydroxylase: 140808184, 140817157.
4. Zeinoxanthin => Lutein. Zeinoxanthin + [Reduced NADPH---hemoprotein reductase] + Oxygen <=> Lutein + [Oxidized NADPH---hemoprotein reductase] + H2O (R07531, EC 1.14.14.158). Catalysed by carotenoid epsilon hydroxylase: 140826105.

## Xanthophyll cycle (module M01046, complete in this genome)
1. Violaxanthin => Antheraxanthin. Violaxanthin + Ascorbate <=> Antheraxanthin + Dehydroascorbate + H2O (R07178, EC 1.23.5.1). Catalysed by violaxanthin de-epoxidase: 140816682.
2. Antheraxanthin => Zeaxanthin. Antheraxanthin + Ascorbate <=> Zeaxanthin + Dehydroascorbate + H2O (R07179, EC 1.23.5.1). Catalysed by violaxanthin de-epoxidase: 140816682.
3. Zeaxanthin => Antheraxanthin. Zeaxanthin + 2 Reduced ferredoxin + 2 H+ + Oxygen <=> Antheraxanthin + 2 Oxidized ferredoxin + H2O (R06946, EC 1.14.15.21). Catalysed by zeaxanthin epoxidase: 140806170, 140821281, 140822589.
4. Antheraxanthin => Violaxanthin. Antheraxanthin + 2 Reduced ferredoxin + 2 H+ + Oxygen <=> Violaxanthin + 2 Oxidized ferredoxin + H2O (R06947, EC 1.14.15.21). Catalysed by zeaxanthin epoxidase: 140806170, 140821281, 140822589.

## Zeaxanthin biosynthesis, lycopene => beta-carotene => zeaxanthin (module M01045, complete in this genome)
1. Lycopene <=> gamma-Carotene (R05341, EC 5.5.1.19). Catalysed by lycopene beta-cyclase: 140818414, 140827169.
2. gamma-Carotene <=> beta-Carotene (R03824, EC 5.5.1.19). Catalysed by lycopene beta-cyclase: 140818414, 140827169.
3. beta-Carotene => beta-Cryptoxanthin. beta-Carotene + 2 Reduced ferredoxin + H+ + Oxygen <=> beta-Cryptoxanthin + 2 Oxidized ferredoxin + H2O (R07558, EC 1.14.15.24, 1.14.-.-). Catalysed by beta-carotene 3-hydroxylase: 140826094, 140841030; beta-ring hydroxylase: 140808184, 140817157.
4. beta-Cryptoxanthin => Zeaxanthin. beta-Cryptoxanthin + 2 Reduced ferredoxin + H+ + Oxygen <=> Zeaxanthin + 2 Oxidized ferredoxin + H2O (R07559, EC 1.14.15.24, 1.14.-.-). Catalysed by beta-carotene 3-hydroxylase: 140826094, 140841030; beta-ring hydroxylase: 140808184, 140817157.

## Further reactions
  Canthaxanthin => Phoenicoxanthin. Canthaxanthin + 2 Reduced ferredoxin + H+ + Oxygen <=> Phoenicoxanthin + 2 Oxidized ferredoxin + H2O (R07568, EC 1.14.15.24). Catalysed by beta-carotene 3-hydroxylase: 140826094, 140841030.
  Phoenicoxanthin => Astaxanthin. Phoenicoxanthin + 2 Reduced ferredoxin + H+ + Oxygen <=> Astaxanthin + 2 Oxidized ferredoxin + H2O (R07572, EC 1.14.15.24). Catalysed by beta-carotene 3-hydroxylase: 140826094, 140841030.
  Prephytoene diphosphate => 15-cis-Phytoene. Prephytoene diphosphate <=> all-trans-Phytoene + Diphosphate (R07270, EC 2.5.1.32). Catalysed by 15-cis-phytoene synthase: 140821779, 140826360, 140842883.
  15-cis-Phytoene => all-trans-Phytofluene. all-trans-Phytoene + Acceptor <=> all-trans-Phytofluene + Reduced acceptor (R04786, EC 1.3.5.5). Catalysed by 15-cis-phytoene desaturase: 140841215.
  all-trans-Neurosporene <=> beta-Zeacarotene (R04801, EC 5.5.1.19). Catalysed by lycopene beta-cyclase: 140818414, 140827169.
  beta-Zeacarotene <=> 7,8-Dihydro-beta-carotene (R07856, EC 5.5.1.19). Catalysed by lycopene beta-cyclase: 140818414, 140827169.
  Abscisate => 8'-Hydroxyabscisate. Abscisate + [Reduced NADPH---hemoprotein reductase] + Oxygen <=> 8'-Hydroxyabscisate + [Oxidized NADPH---hemoprotein reductase] + H2O (R07202, EC 1.14.14.137). Catalysed by (+)-abscisic acid 8'-hydroxylase: 140807323, 140811535, 140811781, 140814439, 140814444, 140817469, 140824679, 140825110, 140831545, 140831690, 140837869.
  Abscisate => Abscisic acid glucose ester. Abscisate + UDP-glucose <=> Abscisic acid glucose ester + UDP (R07575, EC 2.4.1.263). Catalysed by abscisate beta-glucosyltransferase: 140812869.
  delta-Carotene <=> epsilon-Carotene (R07840, EC 5.5.1.18). Catalysed by lycopene epsilon-cyclase: 140825862.
  alpha-Carotene => alpha-Cryptoxanthin. alpha-Carotene + [Reduced NADPH---hemoprotein reductase] + Oxygen <=> alpha-Cryptoxanthin + [Oxidized NADPH---hemoprotein reductase] + H2O (R07850, EC 1.14.14.158). Catalysed by carotenoid epsilon hydroxylase: 140826105.
  alpha-Cryptoxanthin => Lutein. alpha-Cryptoxanthin + 2 Reduced ferredoxin + H+ + Oxygen <=> Lutein + 2 Oxidized ferredoxin + H2O (R07851, EC 1.14.15.24). Catalysed by beta-carotene 3-hydroxylase: 140826094, 140841030.
  beta-Carotene <=> 9-cis-beta-Carotene (R10282, EC 5.2.1.14). Catalysed by beta-carotene isomerase: 140838075.
  9-cis-beta-Carotene => 9-cis-10'-Apo-beta-carotenal. 9-cis-beta-Carotene + Oxygen <=> 9-cis-10'-Apo-beta-carotenal + beta-Ionone (R10557, EC 1.13.11.68). Catalysed by 9-cis-beta-carotene 9',10'-cleaving dioxygenase: 140824752.
  9-cis-10'-Apo-beta-carotenal => Carlactone. 9-cis-10'-Apo-beta-carotenal + 2 Oxygen <=> Carlactone + (2E,4E,6E)-7-Hydroxy-4-methylhepta-2,4,6-trienal (R10558, EC 1.13.11.69). Catalysed by carlactone synthase / all-trans-10'-apo-beta-carotenal 13,14-cleaving dioxygenase: 140812210, 140837858.
  Carlactone <=> (11R)-Carlactonoic acid (R13560). Catalysed by carlactone C-19 oxidase: 140834358.
  (11R)-Carlactonoic acid => (11R)-Methyl carlactonoate. (11R)-Carlactonoic acid + S-Adenosyl-L-methionine <=> (11R)-Methyl carlactonoate + S-Adenosyl-L-homocysteine (R13561, EC 2.1.1.-). Catalysed by carlactonoate methyltransferase: 140830596.
  (11R)-Methyl carlactonoate => (11R)-Hydroxymethyl carlactonoate. (11R)-Methyl carlactonoate + 2-Oxoglutarate + Oxygen <=> (11R)-Hydroxymethyl carlactonoate + Succinate + CO2 (R13562, EC 1.14.11.-). Catalysed by methylcarlactonoate oxidoreductase: 140815229, 140830750.
  Echinenone => 3'-Hydroxyechinenone. Echinenone + 2 Reduced ferredoxin + H+ + Oxygen <=> 3'-Hydroxyechinenone + 2 Oxidized ferredoxin + H2O (R07561, EC 1.14.15.24). Catalysed by beta-carotene 3-hydroxylase: 140826094, 140841030.
  3'-Hydroxyechinenone => Adonixanthin. 3'-Hydroxyechinenone + 2 Reduced ferredoxin + H+ + Oxygen <=> Adonixanthin + 2 Oxidized ferredoxin + H2O (R07569, EC 1.14.15.24). Catalysed by beta-carotene 3-hydroxylase: 140826094, 140841030.
  Echinenone => 3-Hydroxyechinenone. Echinenone + 2 Reduced ferredoxin + H+ + Oxygen <=> 3-Hydroxyechinenone + 2 Oxidized ferredoxin + H2O (R07562, EC 1.14.15.24). Catalysed by beta-carotene 3-hydroxylase: 140826094, 140841030.
  3-Hydroxyechinenone => Adonixanthin. 3-Hydroxyechinenone + 2 Reduced ferredoxin + H+ + Oxygen <=> Adonixanthin + 2 Oxidized ferredoxin + H2O (R07570, EC 1.14.15.24). Catalysed by beta-carotene 3-hydroxylase: 140826094, 140841030.
  Violaxanthin <=> Capsorubin (R07320, EC 5.3.99.8). Catalysed by capsanthin/capsorubin synthase: 140821565.
  Antheraxanthin <=> Capsanthin (R07321, EC 5.3.99.8). Catalysed by capsanthin/capsorubin synthase: 140821565.

## Modules complete in this genome
  Abscisic acid biosynthesis, plants, 9'-cis-neoxanthin/9-cis-violaxanthin => abscisic acid (M00372)
  Lycopene biosynthesis, geranylgeranyl-PP => lycopene (M00097)
  Lutein biosynthesis, plants, lycopene => lutein (M01040)
  Xanthophyll cycle (M01046)
  Zeaxanthin biosynthesis, lycopene => beta-carotene => zeaxanthin (M01045)
